# Folate biosynthesis - Lacticaseibacillus rhamnosus GG
KEGG pathway lrg00790
Organism: Lacticaseibacillus rhamnosus GG (Prokaryotes > Bacteria > Bacilli > Lacticaseibacillus)
Derived from the reference map by orthology, which does not show that the pathway is active here.
Class: Metabolism > Metabolism of cofactors and vitamins

Reactions:
- Dihydropteroate => Dihydrofolate. ATP + Dihydropteroate + L-Glutamate <=> ADP + Orthophosphate + Dihydrofolate (R02237, EC 6.3.2.12, 6.3.2.17). Catalysed by dihydrofolate synthase / folylpolyglutamate synthase: LRHM_1210.
- Dihydrofolate <=> Tetrahydrofolate. Tetrahydrofolate + NAD+ <=> Dihydrofolate + NADH + H+ (R00936, EC 1.5.1.3). Catalysed by dihydrofolate reductase: LRHM_1342.
- Dihydrofolate <=> Tetrahydrofolate. Tetrahydrofolate + NADP+ <=> Dihydrofolate + NADPH + H+ (R00939, EC 1.5.1.3). Catalysed by dihydrofolate reductase: LRHM_1342.
- Dihydrofolate <=> Folate. Dihydrofolate + NAD+ <=> Folate + NADH + H+ (R02235, EC 1.5.1.3). Catalysed by dihydrofolate reductase: LRHM_1342.
- Folate => Tetrahydrofolate. Tetrahydrofolate + 2 NAD+ <=> Folate + 2 NADH + 2 H+ (R00937, EC 1.5.1.3). Catalysed by dihydrofolate reductase: LRHM_1342.
- Tetrahydrofolate <=> THF-L-glutamate. ATP + Tetrahydrofolate + L-Glutamate <=> ADP + Orthophosphate + THF-L-glutamate (R00942, EC 6.3.2.17). Catalysed by dihydrofolate synthase / folylpolyglutamate synthase: LRHM_1210.
- Folate => Tetrahydrofolate. Tetrahydrofolate + 2 NADP+ <=> Folate + 2 NADPH + 2 H+ (R00940, EC 1.5.1.3). Catalysed by dihydrofolate reductase: LRHM_1342.
- Dihydrofolate <=> Folate. Dihydrofolate + NADP+ <=> Folate + NADPH + H+ (R02236, EC 1.5.1.3). Catalysed by dihydrofolate reductase: LRHM_1342.
- 7,8-Dihydrobiopterin => Tetrahydrobiopterin. Tetrahydrobiopterin + NADP+ <=> 7,8-Dihydrobiopterin + NADPH + H+ (R11765, EC 1.5.1.3). Catalysed by dihydrofolate reductase: LRHM_1342.
- THF-polyglutamate <=> THF-polyglutamate. ATP + THF-polyglutamate(n) + L-Glutamate <=> ADP + Orthophosphate + THF-polyglutamate(n+1) (R04241, EC 6.3.2.17). Catalysed by dihydrofolate synthase / folylpolyglutamate synthase: LRHM_1210.
